Photosynthesis > photorespiration > aminotransferase activities > serine-glyoxylate transaminase
Punica granatum, MapMan bin assignment (PLAZA 5.0)

Identifier: 1.3.3.2
Parent bin: Photosynthesis > photorespiration > aminotransferase activities

Genes assigned to this bin (1):
- PGR102G2835
